Pentose phosphate pathway in Lelliottia amnigena
Subsystem of Lelliottia_amnigena_S4_bc4_testmultiplegenomes (TheMEMOLab/SalmonMicrobialGenomeAtlas_SMGA), a genome-scale metabolic model of Lelliottia amnigena. It holds 20 reactions and 21 genes.
The model file names no subsystems; reactions are grouped by the subsystem or pathway that their identifiers have in BiGG, VMH, KEGG or MetaCyc, so a group may be only a fragment of its pathway.

1. ATP D ribose 5 phosphotransferase, EC 2.7.1.15
   ATP + D-Ribose -> H+ + ADP + Alpha-D-Ribose 5-phosphate  (cytosol)
   Genes: Lelliottia_amnigena_S4_bc4__testmultiplegenomes.RAST.CDS.2347

2. ATP D ribose 5 phosphate diphosphotransferase, EC 2.7.6.1
   ATP + Alpha-D-Ribose 5-phosphate <-> H+ + AMP + 5-Phospho-alpha-D-ribose 1-diphosphate  (cytosol)
   Genes: Lelliottia_amnigena_S4_bc4__testmultiplegenomes.RAST.CDS.354

3. D ribose 5 phosphate aldose ketose isomerase, EC 5.3.1.6
   Alpha-D-Ribose 5-phosphate <-> D-Ribulose 5-phosphate  (cytosol)
   Genes: Lelliottia_amnigena_S4_bc4__testmultiplegenomes.RAST.CDS.1499

4. D Ribulose 5 phosphate 3 epimerase, EC 5.1.3.1
   D-Ribulose 5-phosphate <-> D-Xylulose 5-phosphate  (cytosol)
   Genes: Lelliottia_amnigena_S4_bc4__testmultiplegenomes.RAST.CDS.1992

5. Sedoheptulose 7 phosphate D glyceraldehyde 3 phosphate glycolaldehyde transferase, EC 2.2.1.1
   Glyceraldehyde 3-phosphate + Sedoheptulose 7-phosphate <-> Alpha-D-Ribose 5-phosphate + D-Xylulose 5-phosphate  (cytosol)
   Genes: (Lelliottia_amnigena_S4_bc4__testmultiplegenomes.RAST.CDS.1507 or Lelliottia_amnigena_S4_bc4__testmultiplegenomes.RAST.CDS.1047) or Lelliottia_amnigena_S4_bc4__testmultiplegenomes.RAST.CDS.954 or Lelliottia_amnigena_S4_bc4__testmultiplegenomes.RAST.CDS.955

6. D Ribose 1 5 phosphomutase, EC 5.4.2.2, 5.4.2.7
   Alpha-D-Ribose 5-phosphate -> Alpha-D-Ribose 1-phosphate  (cytosol)
   Genes: Lelliottia_amnigena_S4_bc4__testmultiplegenomes.RAST.CDS.3001

7. ATP 2 dehydro 3 deoxy D gluconate 6 phosphotransferase, EC 2.7.1.178, 2.7.1.45
   ATP + 2-Dehydro-3-deoxy-D-gluconate -> H+ + ADP + 2-Dehydro-3-deoxy-D-gluconate 6-phosphate  (cytosol)
   Genes: Lelliottia_amnigena_S4_bc4__testmultiplegenomes.RAST.CDS.2124

8. 2 dehydro 3 deoxy D gluconate 6 phosphate D glyceraldehyde 3 phosphate lyase, EC 4.1.2.-, 4.1.2.14
   2-Dehydro-3-deoxy-D-gluconate 6-phosphate -> Pyruvate + Glyceraldehyde 3-phosphate  (cytosol)
   Genes: Lelliottia_amnigena_S4_bc4__testmultiplegenomes.RAST.CDS.441

9. 2 deoxy D ribose 5 phosphate acetaldehyde lyase D glyceraldehyde 3 phosphate forming, EC 4.1.2.4
   2-Deoxy-D-ribose 5-phosphate <-> Acetaldehyde + Glyceraldehyde 3-phosphate  (cytosol)
   Genes: Lelliottia_amnigena_S4_bc4__testmultiplegenomes.RAST.CDS.2999

10. sedoheptulose 7 phosphate D glyceraldehyde 3 phosphate glyceronetransferase, EC 2.2.1.2
   Glyceraldehyde 3-phosphate + Sedoheptulose 7-phosphate <-> D-Fructose 6-phosphate + D-Erythrose 4-phosphate  (cytosol)
   Genes: Lelliottia_amnigena_S4_bc4__testmultiplegenomes.RAST.CDS.3030 or Lelliottia_amnigena_S4_bc4__testmultiplegenomes.RAST.CDS.1046

11. ATP D Gluconate 6 phosphotransferase, EC 2.7.1.12
   ATP + D-Gluconate -> H+ + ADP + 6-Phospho-D-gluconate  (cytosol)
   Genes: Lelliottia_amnigena_S4_bc4__testmultiplegenomes.RAST.CDS.2044

12. 6 phospho D gluconate NADP plus 2 oxidoreductase decarboxylating, EC 1.1.1.351, 1.1.1.44
   NADP+ + 6-Phospho-D-gluconate -> CO2 + NADPH + D-Ribulose 5-phosphate  (cytosol)
   Genes: Lelliottia_amnigena_S4_bc4__testmultiplegenomes.RAST.CDS.723 or Lelliottia_amnigena_S4_bc4__testmultiplegenomes.RAST.CDS.723

13. 6 phospho D gluconate NADP plus 2 oxidoreductase, EC 1.1.1.43
   NADP+ + 6-Phospho-D-gluconate <-> NADPH + 6-Phospho-2-dehydro-D-gluconate  (cytosol)
   Genes: Lelliottia_amnigena_S4_bc4__testmultiplegenomes.RAST.CDS.2578

14. 6 Phospho D gluconate hydro lyase2 dehydro 3 deoxy 6 phospho D gluconate forming, EC 4.2.1.12
   6-Phospho-D-gluconate -> H2O + 2-Dehydro-3-deoxy-D-gluconate 6-phosphate  (cytosol)
   Genes: Lelliottia_amnigena_S4_bc4__testmultiplegenomes.RAST.CDS.442

15. 6 Phospho D gluconate hydro lyase2 dehydro 3 deoxy 6 phospho D gluconate forming, EC 4.2.1.12
   6-Phospho-D-gluconate -> H2O + 2-Dehydro-3-deoxy-D-galactonate 6-phosphate  (cytosol)
   Genes: Lelliottia_amnigena_S4_bc4__testmultiplegenomes.RAST.CDS.442

16. 6 Phospho D glucono 1 5 lactone lactonohydrolase, EC 3.1.1.31
   H2O + 6-phospho-D-glucono-1,5-lactone -> H+ + 6-Phospho-D-gluconate  (cytosol)
   Genes: Lelliottia_amnigena_S4_bc4__testmultiplegenomes.RAST.CDS.3672

17. 2 deoxy D ribose 1 phosphate 1 5 phosphomutase, EC 5.4.2.7
   2-Deoxy-D-ribose 1-phosphate <-> 2-Deoxy-D-ribose 5-phosphate  (cytosol)
   Genes: Lelliottia_amnigena_S4_bc4__testmultiplegenomes.RAST.CDS.3001

18. R02750, EC 2.7.1.15
   H+ + ADP + 2-Deoxy-D-ribose 5-phosphate <-> ATP + Deoxyribose  (cytosol)
   Genes: Lelliottia_amnigena_S4_bc4__testmultiplegenomes.RAST.CDS.2347

19. ATP ribose 1 5 bisphosphate phosphotransferase, EC 2.7.4.23
   ATP + D-Ribose 1,5-bisphosphate -> H+ + ADP + 5-Phospho-alpha-D-ribose 1-diphosphate  (cytosol)
   Genes: Lelliottia_amnigena_S4_bc4__testmultiplegenomes.RAST.CDS.2722

20. ATP R glycerate 2 phosphotransferase, EC 2.7.1.-, 2.7.1.165, 2.7.1.31
   ATP + glyc_R -> H+ + ADP + D-Glycerate 2-phosphate  (cytosol)
   Genes: Lelliottia_amnigena_S4_bc4__testmultiplegenomes.RAST.CDS.1740

Genes: Lelliottia_amnigena_S4_bc4__testmultiplegenomes.RAST.CDS.354, Lelliottia_amnigena_S4_bc4__testmultiplegenomes.RAST.CDS.2347, Lelliottia_amnigena_S4_bc4__testmultiplegenomes.RAST.CDS.1499, Lelliottia_amnigena_S4_bc4__testmultiplegenomes.RAST.CDS.3001, Lelliottia_amnigena_S4_bc4__testmultiplegenomes.RAST.CDS.2999, Lelliottia_amnigena_S4_bc4__testmultiplegenomes.RAST.CDS.723, Lelliottia_amnigena_S4_bc4__testmultiplegenomes.RAST.CDS.1992, Lelliottia_amnigena_S4_bc4__testmultiplegenomes.RAST.CDS.2124, Lelliottia_amnigena_S4_bc4__testmultiplegenomes.RAST.CDS.1507, Lelliottia_amnigena_S4_bc4__testmultiplegenomes.RAST.CDS.1047, Lelliottia_amnigena_S4_bc4__testmultiplegenomes.RAST.CDS.954, Lelliottia_amnigena_S4_bc4__testmultiplegenomes.RAST.CDS.955, Lelliottia_amnigena_S4_bc4__testmultiplegenomes.RAST.CDS.2044, Lelliottia_amnigena_S4_bc4__testmultiplegenomes.RAST.CDS.3030, Lelliottia_amnigena_S4_bc4__testmultiplegenomes.RAST.CDS.1046, Lelliottia_amnigena_S4_bc4__testmultiplegenomes.RAST.CDS.2578, Lelliottia_amnigena_S4_bc4__testmultiplegenomes.RAST.CDS.3672, Lelliottia_amnigena_S4_bc4__testmultiplegenomes.RAST.CDS.442, Lelliottia_amnigena_S4_bc4__testmultiplegenomes.RAST.CDS.441, Lelliottia_amnigena_S4_bc4__testmultiplegenomes.RAST.CDS.2722, Lelliottia_amnigena_S4_bc4__testmultiplegenomes.RAST.CDS.1740